# Hivep1
Organism: Rattus norvegicus (translated from human by orthology)
Evidence: text mining, prediction, high-throughput screens or automatic expansion of pathway diagrams; not curated as such by hand
Identifier: F1M9H4

Text-mined or predicted regulation:
Transcription factors without a cited paper, each regulates transcription of Hivep1: A0A0G2JXN7, A0A8I5ZY95, A0A8I6AE94, A0A8I6AKC1, A0A8I6APA0, A6HC66, A6KCI3, Arid2, Arnt, Atf2, Batf, Bcl11a, Bcl6, Bhlhe40, Cebpd, Creb1, Crem, Ebf1, Etv4, Foxk2, Foxp2, Gata1, Gtf2b, Hbp1, Hmbox1, Hnf4g, Irf1, Irf2, Klf5, Maff, Mafg, Mef2a, Mef2c, Meis2, Myc, Nfatc1, Nfe2, Nfe2l2, Nfic, Nfkb2, Nr2f2, Otx2, Pax5, Pknox1, Pou4f2, Runx3, Rxra, Smad5, Sox6, Sox9, Sp1, Tal1, Tcf7l2, Terf1, Terf2, Yy1, Zbtb7a, Znf143, Znf740 [ReMap, DoRothEA confidence D]; A0A8I5ZMQ8, A6IHU9, Esr1, Fos, Foxa1, Hnf4a, Mitf, Runx1, Spi1, Tfap2c, Zfp263 [PAZAR, DoRothEA confidence D]; A6HIJ2 [JASPAR, ReMap, DoRothEA confidence C]; A6IXY6 [ENCODE-proximal]; Egr1, Gata3 [JASPAR, PAZAR, ReMap, DoRothEA confidence B]; Ets1 [ARACNe-GTEx, PAZAR, DoRothEA confidence D]; Gata2 [ENCODE-proximal, PAZAR, ReMap, DoRothEA confidence B]; Nfkb1 [ARACNe-GTEx, ENCODE-proximal, ReMap, DoRothEA confidence C]; Prdm14 [HOCOMOCO, PAZAR, DoRothEA confidence C]; Rela, Relb, Tbp [HOCOMOCO, ReMap, DoRothEA confidence C]